MapMan bin: Coenzyme metabolism > prenylquinone biosynthesis > ubiquinone biosynthesis > hexaprenyldihydroxybenzoate O-methyltransferase (COQ3)
Species: Glycine max
Database: MapMan bin assignment (MapMan store resource 533)
Identifier: 7.8.3.2
Parent bin: Coenzyme metabolism > prenylquinone biosynthesis > ubiquinone biosynthesis

Genes assigned to this bin (2):
- LOC100783802 (hexaprenyldihydroxybenzoate methyltransferase, mitochondrial-like)
- LOC100807770 (ubiquinone biosynthesis O-methyltransferase, mitochondrial)
